# Two-component system - Shewanella benthica
KEGG pathway sbk02020
Organism: Shewanella benthica (Prokaryotes > Bacteria > other Gammaproteobacteria > Shewanella)
Genes are placed on KEGG's reference pathway by orthology. The organism may not use every step.
Class: Environmental Information Processing > Signal transduction

Interactions and regulation (reference wiring, genes placed by orthology):
Orthophosphate is linked to phoR (relation type not given).
phoR activates phoB by phosphorylation.
phoB induces expression of phoB/SHEWBE_0062 [ALP].
Nitrate/Nitrite is linked to SHEWBE_1530 [narQ] (relation type not given).
SHEWBE_1530 [narQ] activates narP by phosphorylation.
Magnesium cation is linked to SHEWBE_2276 [phoQ]/SHEWBE_1871 [phoQ] (relation type not given).
SHEWBE_2276 [phoQ]/SHEWBE_1871 [phoQ] activates phoP by phosphorylation.
Polymyxin B is linked to SHEWBE_2276 [phoQ]/SHEWBE_1871 [phoQ] (relation type not given).
Potassium cation is linked to envZ (relation type not given).
envZ activates ompR by phosphorylation.
SHEWBE_0831 [cpxA] activates cpxR by phosphorylation.
D-Glucose is linked to SHEWBE_1964 [rcsF] (relation type not given).
csrA/SHEWBE_3779 [csrA] induces expression of barA.
barA activates uvrY by phosphorylation.
torR induces expression of torD.
glnD activates glnK.
glnK activates glnL.
glnL activates glnG by phosphorylation.
glnG induces expression of glnA.
Nitrogen is linked to glnL (relation type not given).
rpoN induces expression of SHEWBE_0904 [pilA].
The complex of cheA/SHEWBE_3561 [cheA] + SHEWBE_2547 [aer] group (SHEWBE_2547 [aer], SHEWBE_1026 [aer], SHEWBE_1716 [aer], SHEWBE_3632 [mcp], SHEWBE_2245 [mcp], SHEWBE_2441 [mcp], SHEWBE_3227 [mcp], SHEWBE_3269 [mcp], SHEWBE_3323 [mcp], SHEWBE_4024 [mcp], SHEWBE_4181 [mcp], SHEWBE_4221 [mcp], SHEWBE_4256 [mcp], SHEWBE_0422 [mcp], SHEWBE_0482 [mcp], SHEWBE_0487 [mcp], SHEWBE_0549 [mcp], SHEWBE_0751 [mcp], SHEWBE_1033 [mcp], SHEWBE_1048 [mcp], SHEWBE_1212 [mcp], SHEWBE_1331 [mcp], SHEWBE_1433 [mcp], SHEWBE_1956 [mcp]) + CheW/SHEWBE_3557 [cheW]/SHEWBE_0752 [cheW] activates cheY, cheB and SHEWBE_3075 [cheV]/SHEWBE_3444 [cheV]/SHEWBE_3606 [cheV] by phosphorylation.
cheB inhibits SHEWBE_2547 [aer] group by demethylation.
cheR activates SHEWBE_2547 [aer] group by methylation.
Tetrathionate is linked to SHEWBE_2766 [ttrS] (relation type not given).
SHEWBE_2766 [ttrS] activates SHEWBE_2767 [ttrR] by phosphorylation.
SHEWBE_3587 [flrA] induces expression of SHEWBE_3586 [flrB].
SHEWBE_3586 [flrB] activates SHEWBE_3585 [flrC] by phosphorylation.
rpoN induces expression of SHEWBE_3586 [flrB].
SHEWBE_3608 [flgM] inhibits fliA.

Genes:
phoR (SHEWBE_1860): sensory histidine kinase in two-component regulatory system with PhoB [K07636; EC 2.7.13.3]
phoB (SHEWBE_1859): positive response regulator for the pho regulon, autophosphorylates and phosphorylates sensor PhoR [K07657]
phoB (SHEWBE_4362): Alkaline phosphatase 3 [K01077; EC 3.1.3.1]
SHEWBE_0062: Alkaline phosphatase (fragment) [K01077; EC 3.1.3.1]
phoB (SHEWBE_1591): Alkaline phosphatase 3 [K01077; EC 3.1.3.1]
pstS (SHEWBE_1861): Phosphate-binding protein PstS [K02040]
SHEWBE_2276: Sensor protein PhoQ [K07637; EC 2.7.13.3]
SHEWBE_1871: Sensor histidine kinase [K07637; EC 2.7.13.3]
phoP (SHEWBE_2277): Transcriptional regulatory protein PhoP [K07660]
phoP (SHEWBE_1872): DNA-binding response regulator in two-component regulatory system with PhoQ [K07660]
envZ (SHEWBE_0735): sensory histidine kinase in two-component regulatory system with OmpR [K07638; EC 2.7.13.3]
ompR (SHEWBE_0736): two-component response regulator [K07659]
SHEWBE_0831: Sensor protein CpxA [K07640; EC 2.7.13.3]
cpxR (SHEWBE_2803): Transcriptional regulatory protein CpxR [K07662]
cpxR (SHEWBE_0832): DNA-binding response regulator in two-component regulatory system with CpxA [K07662]
SHEWBE_1752: DNA-binding response regulator (fragment) [K07661]
SHEWBE_1466: conserved protein of unknown function [K07799]
SHEWBE_0782: putative Heavy metal efflux protein [K07798]
cusA (SHEWBE_0780): copper/silver efflux system, membrane component [K07787]
fliC (SHEWBE_3592): Flagellin FliC [K02406]
fliC (SHEWBE_3593): Flagellin FliC [K02406]
fliA (SHEWBE_3564): RNA polymerase, sigma 28 (sigma F) factor FliA [K02405]
pomA (SHEWBE_1834): flagellar motor protein PomA [K02556]
torR (SHEWBE_3886): DNA-binding response regulator in two-component regulatory system with TorS [K07772]
torD (SHEWBE_3880): Chaperone protein TorD [K03533]
arcA (SHEWBE_1285): DNA-binding response regulator in two-component regulatory system with ArcB or CpxA [K07773]
SHEWBE_0759: putative Cytochrome oxidase assembly protein [K02259; EC 1.17.99.9]
dnaA (SHEWBE_0576): chromosomal replication initiator protein DnaA, DNA-binding transcriptional dual regulator [K02313]
SHEWBE_0391: TonB-dependent receptor (fragment) [K19611]
sfcA (SHEWBE_4084): malate dehydrogenase, (decarboxylating, NAD-requiring) (malic enzyme) [K00027; EC 1.1.1.38]
natA (SHEWBE_0477): ABC transporter ATP-binding protein NatA [K09697; EC 7.2.2.4]
SHEWBE_0479: putative Transport protein [K09696]
SHEWBE_1530: Histidine kinase [K07674; EC 2.7.13.3]
narP (SHEWBE_1529): DNA-binding response regulator in two-component regulatory system with NarQ or NarX [K07685]
SHEWBE_1964: putative Lipoprotein [K06080]
barA (SHEWBE_3844): hybrid sensory histidine kinase, in two-component regulatory system with UvrY [K07678; EC 2.7.13.3]
uvrY (SHEWBE_2420): DNA-binding response regulator in two-component regulatory system with BarA [K07689]
SHEWBE_3779: conserved protein of unknown function, might belong to Carbon storage regulator homolog [K03563]
csrA (SHEWBE_3824): pleiotropic regulatory protein for carbon source metabolism [K03563]
SHEWBE_2381: putative beta-lactamase [K01467; EC 3.5.2.6]
SHEWBE_2859: Flp/Fap pilin component superfamily [K02651]
SHEWBE_2856: Flp pilus assembly protein CpaB [K02279]
SHEWBE_2854: Flp pilus assembly protein, secretin CpaC [K02280]
SHEWBE_2849: Flp pilus assembly protein, ATPase CpaE [K02282]
SHEWBE_2848: putative pilus assembly protein [K02283; EC 7.4.2.8]
SHEWBE_2847: conserved membrane protein of unknown function,might belong to Flp pilus assembly protein TadB [K12510]
SHEWBE_2846: conserved membrane protein of unknown function,might belong to Type II secretion system protein [K12511]
glnD (SHEWBE_1926): uridylyltransferase [K00990; EC 2.7.7.59]
glnK (SHEWBE_1708): regulatory protein, P-II 2, for nitrogen assimilation by glutamine synthetase, regulates GlnL (NRII) and GlnE (ATase) [K04751]
glnL (SHEWBE_0264): sensory histidine kinase in two-component regulatory system with GlnG [K07708; EC 2.7.13.3]
glnG (SHEWBE_0265): response regulator in two-component regulatory system with GlnL, nitrogen regulation (EBP family) [K07712]
glnA (SHEWBE_0261): glutamine synthetase [K01915; EC 6.3.1.2]
atoB (SHEWBE_2028): Acetyl-CoA acetyltransferase [K00626; EC 2.3.1.9]
rpoN (SHEWBE_1074): RNA polymerase, sigma 54 (sigma N) factor [K03092]
SHEWBE_0904: Methylation site containing protein [K02650]
cheR (SHEWBE_3605): Chemotaxis protein methyltransferase [K00575; EC 2.1.1.80]
cheR (SHEWBE_0750): chemotaxis regulator, protein-glutamate methyltransferase [K00575; EC 2.1.1.80]
SHEWBE_3632: Methyl-accepting chemotaxis protein [K03406]
SHEWBE_2245: Methyl-accepting chemotaxis sensory transducer with Cache sensor [K03406]
SHEWBE_2441: Methyl-accepting chemotaxis protein [K03406]
SHEWBE_3227: putative chemotaxis transducer [K03406]
SHEWBE_3269: Methyl-accepting chemotaxis protein [K03406]
SHEWBE_3323: Methyl-accepting chemotaxis protein [K03406]
SHEWBE_4024: putative methyl-accepting chemotaxis protein [K03406]
SHEWBE_4181: Methyl-accepting chemotaxis protein [K03406]
SHEWBE_4221: Methyl-accepting chemotaxis protein [K03406]
SHEWBE_4256: Methyl-accepting chemotaxis protein [K03406]
SHEWBE_0422: Methyl-accepting chemotaxis protein [K03406]
SHEWBE_0482: Methyl-accepting chemotaxis protein [K03406]
SHEWBE_0487: Methyl-accepting chemotaxis sensory transducer [K03406]
SHEWBE_0549: conserved protein of unknown function [K03406]
SHEWBE_0751: protein of unknown function,might be Methyl-accepting chemotaxis sensory transducer with Pas/Pac sensor [K03406]
SHEWBE_1033: Methyl-accepting chemotaxis protein [K03406]
SHEWBE_1048: Methyl-accepting chemotaxis protein [K03406]
SHEWBE_1212: Methyl-accepting chemotaxis sensory transducer with Cache sensor [K03406]
SHEWBE_1331: Methyl-accepting chemotaxis protein [K03406]
SHEWBE_1433: putative Chemotaxis protein [K03406]
SHEWBE_1956: Methyl-accepting chemotaxis protein [K03406]
SHEWBE_2547: Methyl-accepting chemotaxis protein [K03776]
SHEWBE_1026: Chemotaxis protein [K03776]
SHEWBE_1716: Chemotaxis protein [K03776]
CheW (SHEWBE_3556): Purine-binding chemotaxis protein CheW [K03408]
SHEWBE_3557: CheW domain protein [K03408]
SHEWBE_0752: CheW protein [K03408]
SHEWBE_3561: Chemotaxis protein CheA [K03407; EC 2.7.13.3]
cheA (SHEWBE_0753): CheA signal transduction histidine kinase [K03407; EC 2.7.13.3]
cheY (SHEWBE_3563): chemotaxis regulator transmitting signal to flagellar motor component [K03413]
cheY (SHEWBE_0754): chemotaxis regulator transmitting signal to flagellar motor component [K03413]
cheB (SHEWBE_3560): Chemotaxis response regulator protein-glutamate methylesterase 1 [K03412; EC 3.1.1.61, 3.5.1.44]
cheB (SHEWBE_0749): fused chemotaxis regulator; protein-glutamate methylesterase in two-component regulatory system with CheA [K03412; EC 3.1.1.61, 3.5.1.44]
SHEWBE_3075: Chemotaxis protein CheV [K03415]
SHEWBE_3444: Chemotaxis protein CheV [K03415]
SHEWBE_3606: Chemotaxis protein CheV [K03415]
SHEWBE_2766: Histidine kinase [K13040; EC 2.7.13.3]
SHEWBE_2767: Two component transcriptional regulator, LuxR family [K13041]
SHEWBE_3587: putative DNA-binding response regulator in two-component system [K10941]
SHEWBE_3586: putative Flagellar sensor histidine kinase fleS [K10942; EC 2.7.13.3]
SHEWBE_3585: putative flagellar regulatory protein C FlrC [K10943]
crp (SHEWBE_1173): DNA-binding transcriptional dual regulator [K10914]
yneH (SHEWBE_1762): putative glutaminase [K01425; EC 3.5.1.2]
petA (SHEWBE_1157): Ubiquinol-cytochrome c reductase iron-sulfur subunit [K00411; EC 7.1.1.8]
petB (SHEWBE_1158): Cytochrome b [K00412]
petC (SHEWBE_1159): Cytochrome c1 [K00413]
ccoN (SHEWBE_2682): Cbb3-type cytochrome c oxidase subunit CcoN1 [K00404; EC 7.1.1.9]
SHEWBE_2683: Cytochrome c oxidase, cbb3-type, subunit II [K00405]
SHEWBE_2684: Cbb3-type cytochrome oxidase, subunit 3 [K00407]
ccoP (SHEWBE_2685): Cbb3-type cytochrome c oxidase subunit CcoP2 [K00406]
cydA (SHEWBE_3635): cytochrome d terminal oxidase, polypeptide subunit I [K00425; EC 7.1.1.7]
cydB (SHEWBE_3634): cytochrome d terminal oxidase, subunit II [K00426; EC 7.1.1.7]
SHEWBE_3633: Cyd operon protein YbgT [K00424; EC 7.1.1.7]
tolC (SHEWBE_1127): transport channel [K12340]
SHEWBE_3437: putative Capsular polysaccharide export protein [K01991]
SHEWBE_3540: Periplasmic protein involved in polysaccharide export [K01991]
SHEWBE_3036: putative Protein-tyrosine-phosphatase [K25307; EC 3.1.3.48]
rffE (SHEWBE_3531): UDP-N-acetyl glucosamine-2-epimerase [K01791; EC 5.1.3.14]
rffD (SHEWBE_3530): UDP-N-acetyl-D-mannosaminuronic acid dehydrogenase [K02472; EC 1.1.1.336]
SHEWBE_3608: putative Negative regulator of flagellin synthesis FlgM [K02398]
